Organism: Brachypodium distachyon
Source: MapMan bin assignment (PLAZA 5.0)

Phosphoenolpyruvate (PEP) carboxylase activity (9):
LOC100844737, LOC100843249, LOC100845336, Bradi2g50380, LOC100838618, LOC100836533, LOC100835740, LOC100842943, LOC100829108

NAD-dependent malate dehydrogenase (2):
- LOC100822821 (malate dehydrogenase, cytoplasmic)
- LOC100841049 (malate dehydrogenase, cytoplasmic)

MapMan bin: Photosynthesis > CAM/C4 photosynthesis
Identifier: 1.4
Parent bin: Photosynthesis
Child terms with annotated genes: Photosynthesis > CAM/C4 photosynthesis > phosphoenolpyruvate (PEP) carboxylase activity (9); Photosynthesis > CAM/C4 photosynthesis > NAD-dependent malate dehydrogenase (2)
